Glyoxylate and dicarboxylate metabolism - Mucilaginibacter gotjawali
KEGG pathway mgot00630
Organism: Mucilaginibacter gotjawali (Prokaryotes > Bacteria > Bacteroidota > Mucilaginibacter)
Genes are placed on KEGG's reference pathway by orthology. The organism may not use every step.
Class: Metabolism > Carbohydrate metabolism

Reactions:
Acetyl-CoA => Acetoacetyl-CoA. 2 Acetyl-CoA <=> CoA + Acetoacetyl-CoA (R00238, EC 2.3.1.9). Catalysed by acetyl-CoA C-acetyltransferase: thlA (MgSA37_02447).
(2S)-Ethylmalonyl-CoA <=> (2R)-Ethylmalonyl-CoA (R09979, EC 5.1.99.1). Catalysed by methylmalonyl-CoA/ethylmalonyl-CoA epimerase: MgSA37_02099.
Propanoyl-CoA => (S)-Methylmalonyl-CoA. ATP + Propanoyl-CoA + HCO3- <=> ADP + Orthophosphate + (S)-Methylmalonyl-CoA (R01859, EC 6.4.1.3). Catalysed by propionyl-CoA carboxylase beta subunit: accD5_1 (MgSA37_01067).
(S)-Methylmalonyl-CoA => (R)-Methylmalonyl-CoA. (R)-Methylmalonyl-CoA <=> (S)-Methylmalonyl-CoA (R02765, EC 5.1.99.1). Catalysed by methylmalonyl-CoA/ethylmalonyl-CoA epimerase: MgSA37_02099.
(R)-Methylmalonyl-CoA <=> Succinyl-CoA (R00833, EC 5.4.99.2). Catalysed by methylmalonyl-CoA mutase, N-terminal domain: scpA_1 (MgSA37_00294).
2-Phosphoglycolate => Glycolate. 2-Phosphoglycolate + H2O <=> Glycolate + Orthophosphate (R01334, EC 3.1.3.18). Catalysed by phosphoglycolate phosphatase: MgSA37_04009, gph (MgSA37_04051).
Glycine => L-Serine. 5,10-Methylenetetrahydrofolate + Glycine + H2O <=> Tetrahydrofolate + L-Serine (R00945, EC 2.1.2.1). Catalysed by glycine hydroxymethyltransferase: glyA (MgSA37_04346).
Glycine => Ammonia. Glycine + Tetrahydrofolate + NAD+ <=> 5,10-Methylenetetrahydrofolate + Ammonia + CO2 + NADH + H+ (R01221, EC 1.4.1.27). Catalysed by glycine cleavage system P protein (glycine dehydrogenase): gcvP (MgSA37_04492); dihydrolipoyl dehydrogenase: lpd (MgSA37_01859); glycine cleavage system T protein (aminomethyltransferase): gcvT (MgSA37_01397).
Acetyl-CoA + Oxaloacetate <=> Citrate. Citrate + CoA <=> Acetyl-CoA + H2O + Oxaloacetate (R00351, EC 2.3.3.1). Catalysed by citrate synthase: gltA2 (MgSA37_03385).
(S)-Malate <=> Oxaloacetate. (S)-Malate + NAD+ <=> Oxaloacetate + NADH + H+ (R00342, EC 1.1.1.37). Catalysed by malate dehydrogenase: mdh (MgSA37_02315).
L-Glutamate => L-Glutamine. ATP + L-Glutamate + Ammonia <=> ADP + Orthophosphate + L-Glutamine (R00253, EC 6.3.1.2). Catalysed by glutamine synthetase: glnA (MgSA37_01868), glnII (MgSA37_02316), puuA (MgSA37_02320).
Hydroxypyruvate <=> 2-Hydroxy-3-oxopropanoate (R01394, EC 5.3.1.22). Catalysed by hydroxypyruvate isomerase: hyi (MgSA37_03304).
D-Glycerate => 2-Phospho-D-glycerate. D-Glycerate + ATP <=> 2-Phospho-D-glycerate + ADP (R08572, EC 2.7.1.165). Catalysed by glycerate 2-kinase: glxK (MgSA37_02171).
4-Hydroxy-2-oxoglutarate <=> Pyruvate + Glyoxylate (R00470, EC 4.1.3.42). Catalysed by 2-dehydro-3-deoxyphosphogluconate aldolase / (4S)-4-hydroxy-2-oxoglutarate aldolase: dgoA (MgSA37_01761), kdgA (MgSA37_02044).
N-Formylderivatives => Formate. 10-Formyltetrahydrofolate + H2O <=> Formate + Tetrahydrofolate (R00944, EC 3.5.1.10). Catalysed by formyltetrahydrofolate deformylase: purU (MgSA37_00964).

Modules complete in this genome:
Glycine cleavage system (M00621)
